A KEGG organism pathway
Organism: Sorghum bicolor (sorghum) (Eukaryotes > Plants > Monocots > Grass family)
The steps and any description are KEGG's general ones. This genome's genes are matched to them by orthology.

## Genes
* 110431212: LIMR family protein Os06g0128200 [K14617]
* 8078474: ABC transporter C family member 3
* 8083425: ABC transporter C family member 4 isoform X1
* 8083426: ABC transporter C family member 4
* 8086346: ABC transporter C family member 14

Name of this pathway: Vitamin digestion and absorption - Sorghum bicolor (sorghum)
KEGG pathway sbi04977
Class: Organismal Systems > Digestive system

Vitamins are a diverse and chemically unrelated group of organic substances that share a common feature of being essential for normal health and well-being. They catalyze numerous biochemical reactions. Because humans and other mammals cannot synthesize these compounds (except for some synthesis of niacin), they must obtain them from exogenous sources via intestinal absorption. Vitamins are classified based on their solubility in water or fat. Most of the water-soluble vitamins are transported across the small intestinal membrane by carrier-mediated mechanisms, but vitamin B12, cobalamin, is transported by a receptor-mediated mechanism. Intestinal absorption of fat-soluble vitamins requires all of the processes needed for fat absorption. After digestion, these vitamins and the products of pancreatic hydrolysis of triglycerides (TG) are emulsified by bile salts to form mixed micelles which are taken up by intestinal enterocytes and incorporated into chylomicrons (CM). CM are then secreted into the lymphatic system, and finally moves into the plasma.
